Pus10
Organism: Mus musculus (translated from human by orthology)
Identifier: Q9D3U0
Protein name: tRNA pseudouridine synthase Pus10

Regulation collected from pathway and interaction resources:
1. Atm (Serine-protein kinase ATM) acts on Pus10 [SPIKE; PMID 17525332]
2. Atr acts on Pus10 [SPIKE; PMID 18077418]
3. Ar (Androgen receptor) regulates transcription of Pus10 [HTRIdb; PMID 20610535]
4. Foxp3 (Forkhead box protein P3) regulates transcription of Pus10 [HTRIdb; PMID 20554955]
5. Binding partners, no direction known: Abitram [HINT, HuRI, IntAct; PMID 33961781, 32296183]